Organism: Calypte anna. Proteins placed by automatic annotation (unreviewed entries).

Sub-pathway: UDP-alpha-D-xylose from UDP-alpha-D-glucuronate
Step 1 of 1: UDP-glucuronate decarboxylase (EC 4.1.1.35). Genes: N300_03147 (A0A091IX00)
  UDP-alpha-D-glucuronate + H(+) = UDP-alpha-D-xylose + CO2 [RHEA:23916]

Pathway: UDP-alpha-D-xylose biosynthesis (nucleotide-sugar biosynthesis) in Calypte anna.
